Organism: Mycena sanguinolenta. Proteins placed by automatic annotation (unreviewed entries).

Sub-pathway: L-glutamate 5-semialdehyde from L-glutamate
Step 2 of 2: glutamate-5-semialdehyde dehydrogenase (EC 1.2.1.41). Genes: MSAN_00652800 (A0A8H6Z6N4)
  L-glutamate 5-semialdehyde + phosphate + NADP(+) = L-glutamyl 5-phosphate + NADPH + H(+) [RHEA:19541]

Sub-pathway: L-proline from L-glutamate 5-semialdehyde
Step 1 of 1: pyrroline-5-carboxylate reductase (EC 1.5.1.2). Genes: MSAN_00988100 (A0A8H7D8F9)
  L-proline + NADP(+) = (S)-1-pyrroline-5-carboxylate + NADPH + 2 H(+) [RHEA:14109]

Not placed at a step:
Other members. Genes: MSAN_00585600 (A0A8H6Z721)

Pathway: L-proline biosynthesis (amino-acid biosynthesis) in Mycena sanguinolenta.
